Organism: Chenopodium quinoa
Source: MapMan bin assignment (MapMan store resource 546)

Genes assigned to this bin (13):
aur62016733-ra, aur62015140-ra, aur62022487-ra, aur62011327-ra, aur62001916-ra, aur62017600-ra, aur62004398-ra, aur62000465-ra, aur62002561-ra, aur62003892-ra, aur62022604-ra, aur62029980-ra, aur62006805-ra

MapMan bin: Protein modification > phosphorylation > TKL protein kinase superfamily > receptor-like protein kinase (RLCK-V)
Identifier: 18.4.1.35
Parent bin: Protein modification > phosphorylation > TKL protein kinase superfamily
